# Efferocytosis - Neodiprion virginianus
KEGG pathway nvg04148
Organism: Neodiprion virginianus (Eukaryotes > Animals > Insects > Hymenoptera)
Derived from the reference map by orthology, which does not show that the pathway is active here.
Only part of this genome's gene assignments is listed here.
Class: Cellular Processes > Transport and catabolism

[Interactions and regulation (reference wiring, genes placed by orthology)]
124303589 [ANO4] changes state to Phosphatidylserine.
ATP8A/124298571 [ATP11] binds CDC50.
ATP8A/124298571 [ATP11] changes state to Phosphatidylserine.
drpr binds 124303666 [GULP1].
124303666 [GULP1] activates Mtl/Rac1/124297302 [RAC1].
hop phosphorylates rl.
Dsor1 phosphorylates rl.
rl indirectly induces expression of SERCA.
SERCA indirectly inhibits CaMKII.
CaMKII phosphorylates 124310151 [P38].
124310151 [P38] phosphorylates MAPk-Ak2.
Crk activates mbc by binding.
mbc activates Mtl/Rac1/124297302 [RAC1].
Rab5 binds Vps8 group (Vps8, Vps11, Vps16A, dor, car).
Mkp3 inhibits rl.
NAD+ activates Sirt1.
Sirt1 activates exd.
Vps11 group (Vps11, Vps16A, dor, car, Vps39, lt) binds Rab7.

[Genes]
124307249: lipase 1-like [K01052; EC 3.1.1.13]
arg (124307365): arginase [K01476; EC 3.5.3.1]
124297227: ornithine decarboxylase 2-like [K01581; EC 4.1.1.17]
124298782: ornithine decarboxylase-like [K01581; EC 4.1.1.17]
Dsor1 (124303057): dual specificity mitogen-activated protein kinase kinase dSOR1 [K04368; EC 2.7.12.2]
rl (124301164): mitogen-activated protein kinase 1 isoform X1 [K04371; EC 2.7.11.24]
Mtl (124296816): ras-related C3 botulinum toxin substrate 1 [K04392]
124297302: ras-like GTP-binding protein RhoL isoform X1 [K04392]
Rac1 (124300730): ras-related protein Rac1 [K04392]
Crk (124304360): C-crk adapter molecule crk [K04438]
124310151: mitogen-activated protein kinase p38b-like isoform X1 [K04441; EC 2.7.11.24]
MAPk-Ak2 (124306155): MAP kinase-activated protein kinase 2 isoform X1 [K04443; EC 2.7.11.1]
hop (124304764): tyrosine-protein kinase hopscotch isoform X1 [K04447; EC 2.7.10.2]
Mkp3 (124303989): dual specificity protein phosphatase [K04459; EC 3.1.3.16, 3.1.3.48]
CaMKII (124302276): calcium/calmodulin-dependent protein kinase type II alpha chain isoform X1 [K04515; EC 2.7.11.17]
Sk2 (124306203): sphingosine kinase [K04718; EC 2.7.1.91]
SERCA (124305957): P-type Ca2+ transporter type 2A [K05853; EC 7.2.2.10]
CrebB (124305207): cyclic AMP-responsive element-binding protein 1 [K05870]
Tace (124298125): disintegrin and metalloproteinase domain-containing protein 17 [K06059; EC 3.4.24.86]
124298800: lysophospholipase III [K06129; EC 3.1.1.5]
124301915: tyrosine-protein phosphatase non-receptor type 11 [K07293; EC 3.1.3.48]
124308574: glucose transporter type 1-like [K07299]
Glut1 (124309611): glucose transporter type 1 isoform X1 [K07299]
Rab14 (124298750): ras-related protein Rab-14 [K07881]
Rab5 (124299234): ras-related protein Rab-5B isoform X1 [K07888]
Rab7 (124300146): ras-related protein Rab-7a [K07897; EC 3.6.5.2]
Calr (124303215): calreticulin [K08057]
whd (124298257): carnitine O-palmitoyltransferase 1, liver isoform [K08765; EC 2.3.1.21]
tgo (124300122): aryl hydrocarbon receptor nuclear translocator [K09097]
exd (124300441): pre-B-cell leukemia transcription factor 1 [K09355]
Sirt1 (124302252): NAD-dependent protein deacetylase sirtuin 1 [K11411; EC 2.3.1.286]
mbc (124309361): dedicator of cytokinesis protein 1 isoform X1 [K13708]
ATP8A (124306895): phospholipid-transporting ATPase [K14802; EC 7.6.2.1]
124304350: 85/88 kDa calcium-independent phospholipase A2-like [K16343; EC 3.1.1.4]
124303589: anoctamin-4 [K19499]
Vps8 (124298847): vacuolar protein sorting-associated protein 8 homolog [K20178]
Vps11 (124310075): vacuolar protein sorting-associated protein 11 homolog isoform X1 [K20179]
Vps16A (124310118): vacuolar protein sorting-associated protein 16 homolog [K20180]
dor (124309058): vacuolar protein sorting-associated protein 18 homolog isoform X1 [K20181]
car (124301274): vacuolar protein sorting-associated protein 33A isoform X1 [K20182]
Vps39 (124307759): vam6\/Vps39-like protein isoform X1 [K20183]
lt (124301940): vacuolar protein sorting-associated protein 41 homolog isoform X1 [K20184]
124303666: PTB domain-containing engulfment adapter protein 1-like isoform X1 [K23285]
drpr (124304031): protein draper isoform X1 [K24068]
124298571: phospholipid-transporting ATPase [K26934; EC 7.6.2.1]
CDC50 (124307353): cell cycle control protein 50 [K26935]
